Organism: candidate division MSBL1 archaeon SCGC-AAA261C02. Proteins placed by automatic annotation (unreviewed entries).

Sub-pathway: (S)-tetrahydrodipicolinate from L-aspartate
Step 1 of 4: aspartate kinase (EC 2.7.2.4). Genes: AKJ42_01855 (A0A133V0S9)
  L-aspartate + ATP = 4-phospho-L-aspartate + ADP [RHEA:23776]
Step 3 of 4: 4-hydroxy-tetrahydrodipicolinate synthase (EC 4.3.3.7). Genes: dapA (AKJ42_01850, A0A133V0S7)
  L-aspartate 4-semialdehyde + pyruvate = (2S,4S)-4-hydroxy-2,3,4,5-tetrahydrodipicolinate + H2O + H(+) [RHEA:34171]
Step 4 of 4: 4-hydroxy-tetrahydrodipicolinate reductase (EC 1.17.1.8). Genes: dapB (AKJ42_01845, A0A133V0W9)
  (S)-2,3,4,5-tetrahydrodipicolinate + NADP(+) + H2O = (2S,4S)-4-hydroxy-2,3,4,5-tetrahydrodipicolinate + NADPH + H(+) [RHEA:35331]
  (S)-2,3,4,5-tetrahydrodipicolinate + NAD(+) + H2O = (2S,4S)-4-hydroxy-2,3,4,5-tetrahydrodipicolinate + NADH + H(+) [RHEA:35323]

Sub-pathway: L-lysine from DL-2,6-diaminopimelate
Step 1 of 1: diaminopimelate decarboxylase (EC 4.1.1.20). Genes: lysA (AKJ42_01860, A0A133V0T0)
  meso-2,6-diaminopimelate + H(+) = L-lysine + CO2 [RHEA:15101]

Not placed at a step:
Other members. Genes: AKJ42_03590 (A0A133UYE8)

Pathway: L-lysine biosynthesis via DAP pathway (amino-acid biosynthesis) in candidate division MSBL1 archaeon SCGC-AAA261C02.
